Pathway: Flagellar assembly - Morococcus cerebrosus
KEGG pathway mcer02040
Organism: Morococcus cerebrosus (Prokaryotes > Bacteria > Betaproteobacteria > Morococcus)
Derived from the reference map by orthology, which does not show that the pathway is active here.
Class: Cellular Processes > Cell motility

## Genes
* MON37_04630: amino acid ABC transporter substrate-binding protein [K02424]
* rpoD (MON37_02595): RNA polymerase sigma factor RpoD [K03086]
* rpoN (MON37_10120): RNA polymerase factor sigma-54 [K03092]
